A KEGG organism pathway
Organism: Niabella yanshanensis (Prokaryotes > Bacteria > Bacteroidota > Niabella)
Projected from a reference pathway through KEGG orthologs, so not all of it need apply to this organism.

## Reactions
3-Hydroxyanthranilate => Cinnavalininate. 2 3-Hydroxyanthranilate + 4 Oxygen <=> Cinnavalininate + 2 Superoxide + 2 Hydrogen peroxide + 2 H+ (R02670, EC 1.11.1.21, 1.11.1.6). Catalysed by catalase: U0035_22110; catalase-peroxidase: katG (U0035_12675).
Indole-3-acetaldehyde => Indole-3-acetate. Indole-3-acetaldehyde + NAD+ + H2O <=> Indole-3-acetate + NADH + H+ (R02678, EC 1.2.1.3). Catalysed by aldehyde dehydrogenase (NAD+): U0035_12635.
2-Oxoadipate => Glutaryl-CoA. 2-Oxoadipate + CoA + NAD+ <=> Glutaryl-CoA + CO2 + NADH + H+ (R01933, EC 1.2.1.-). Catalysed by dihydrolipoyl dehydrogenase: lpdA (U0035_05010); 2-oxoglutarate dehydrogenase E2 component (dihydrolipoamide succinyltransferase): odhB (U0035_07935), U0035_09240.
Glutaryl-CoA => Crotonoyl-CoA. Glutaryl-CoA + Electron-transferring flavoprotein <=> Crotonoyl-CoA + Reduced electron-transferring flavoprotein + CO2 (R02488, EC 1.3.8.6). Catalysed by glutaryl-CoA dehydrogenase: U0035_19785.
Acetoacetyl-CoA => Acetyl-CoA. 2 Acetyl-CoA <=> CoA + Acetoacetyl-CoA (R00238, EC 2.3.1.9). Catalysed by acetyl-CoA C-acetyltransferase: U0035_04630.
5-Hydroxyindoleacetaldehyde => 5-Hydroxyindoleacetate. 5-Hydroxyindoleacetaldehyde + NAD+ + H2O <=> 5-Hydroxyindoleacetate + H+ + NADH (R04903, EC 1.2.1.3). Catalysed by aldehyde dehydrogenase (NAD+): U0035_12635.

This pathway is Tryptophan metabolism - Niabella yanshanensis.
KEGG pathway nyn00380
Class: Metabolism > Amino acid metabolism
